Pathway: Sulfur relay system - Methylomonas methanica
KEGG pathway mmt04122
Organism: Methylomonas methanica (Prokaryotes > Bacteria > other Gammaproteobacteria > Methylomonas)
Projected from a reference pathway through KEGG orthologs, so not all of it need apply to this organism.
Class: Genetic Information Processing > Folding, sorting and degradation

Interactions and regulation (reference wiring, genes placed by orthology):
Metme_3136 [iscS]/Metme_3916 [iscS] activates Metme_0789 [TST]/Metme_1095 [TST].
Metme_3136 [iscS]/Metme_3916 [iscS] activates Metme_0467 [tusA]/Metme_3716 [tusA].
Metme_0467 [tusA]/Metme_3716 [tusA] activates Metme_1674 [tusD].
Metme_1674 [tusD] activates Metme_1675 [tusC] and Metme_1822 [tusE].
Metme_1822 [tusE] activates Metme_0468 [mnmA]/Metme_3052 [mnmA] by binding.
Metme_0535 [moaD] binds Metme_0803 [moeB].
Metme_0535 [moaD] activates Metme_0536 [MOCS2B].
Metme_3136 [iscS]/Metme_3916 [iscS] activates Metme_0803 [moeB].
Metme_1821 [tusB] activates Metme_1675 [tusC].

Genes:
Metme_3136: cysteine desulfurase NifS [K04487; EC 2.8.1.7]
Metme_3916: Cysteine desulfurase [K04487; EC 2.8.1.7]
Metme_0789: 3-mercaptopyruvate sulfurtransferase [K01011; EC 2.8.1.1, 2.8.1.2]
Metme_1095: 3-mercaptopyruvate sulfurtransferase [K01011; EC 2.8.1.1, 2.8.1.2]
Metme_0467: SirA-like domain-containing protein [K04085; EC 2.8.1.-]
Metme_3716: SirA-like domain-containing protein [K04085; EC 2.8.1.-]
Metme_1821: sulfur relay protein TusB/DsrH [K07237]
Metme_1675: sulfur relay protein TusC/DsrF [K07236]
Metme_1674: sulfur relay protein TusD/DsrE [K07235; EC 2.8.1.-]
Metme_1822: sulfur relay protein, TusE/DsrC/DsvC family [K11179; EC 2.8.1.-]
Metme_0468: tRNA(5-methylaminomethyl-2-thiouridylate)-methyl transferase [K00566; EC 2.8.1.13]
Metme_3052: tRNA-specific 2-thiouridylase mnmA [K00566; EC 2.8.1.13]
Metme_0536: molybdopterin biosynthesis MoaE protein [K03635; EC 2.8.1.12]
Metme_4040: molybdenum cofactor biosynthesis protein A [K03639; EC 4.1.99.22]
Metme_0535: thiamineS protein [K03636]
Metme_0803: UBA/THIF-type NAD/FAD binding protein [K21029; EC 2.7.7.80]
Metme_0534: molybdenum cofactor biosynthesis protein C [K03637; EC 4.6.1.17]
Metme_4192: molybdenum cofactor biosynthesis protein B [K03638; EC 2.7.7.75]
